Nitrate reduction (assimilation) in Lentzea tibetensis

Class: Nitrogen metabolism. Proteins placed by automatic annotation (unreviewed entries).

Member: assimilatory sulfite reductase (ferredoxin) (EC 1.8.7.1). Genes: nirB (FKR81_24780, A0A563EPV5)
  hydrogen sulfide + 6 oxidized [2Fe-2S]-[ferredoxin] + 3 H2O = sulfite + 6 reduced [2Fe-2S]-[ferredoxin] + 7 H(+) [RHEA:23132]
